# Oxidative phosphorylation - Marinomonas sp. MWYL1
KEGG pathway mmw00190
Organism: Marinomonas sp. MWYL1 (Prokaryotes > Bacteria > other Gammaproteobacteria > Marinomonas)
Derived from the reference map by orthology, which does not show that the pathway is active here.
Class: Metabolism > Energy metabolism

Reactions:
- Succinate + Quinone => Fumarate + Hydroquinone. Quinone + Succinate <=> Hydroquinone + Fumarate (R02164, EC 1.3.5.1). Catalysed by succinate dehydrogenase flavoprotein subunit: Mmwyl1_2802; succinate dehydrogenase iron-sulfur subunit: Mmwyl1_2801; succinate dehydrogenase cytochrome b subunit: Mmwyl1_2804; succinate dehydrogenase membrane anchor subunit: Mmwyl1_2803.

Other genes on the map:
- Mmwyl1_2257: NADH dehydrogenase [K03885; EC 1.6.5.9]
- Mmwyl1_0093: protoheme IX farnesyltransferase [K02257; EC 2.5.1.141]
- Mmwyl1_0092: Cytochrome o ubiquinol oxidase subunit IV [K02300]
- Mmwyl1_0091: Cytochrome o ubiquinol oxidase subunit III [K02299]
- Mmwyl1_0090: Cytochrome o ubiquinol oxidase subunit I [K02298; EC 7.1.1.3]
- Mmwyl1_0089: ubiquinol oxidase, subunit II [K02297; EC 7.1.1.3]
- Mmwyl1_1505: cytochrome bd ubiquinol oxidase subunit I [K00425; EC 7.1.1.7]
- Mmwyl1_3153: cytochrome bd ubiquinol oxidase subunit I [K00425; EC 7.1.1.7]
- Mmwyl1_4157: cytochrome bd ubiquinol oxidase subunit I [K00425; EC 7.1.1.7]
- Mmwyl1_1506: cytochrome d ubiquinol oxidase, subunit II [K00426; EC 7.1.1.7]
- Mmwyl1_3152: cytochrome d ubiquinol oxidase, subunit II [K00426; EC 7.1.1.7]
- Mmwyl1_4158: cytochrome d ubiquinol oxidase, subunit II [K00426; EC 7.1.1.7]
- Mmwyl1_1507: cyd operon protein YbgT [K00424; EC 7.1.1.7]
- Mmwyl1_1961: ATP synthase F1, alpha subunit [K02111; EC 7.1.2.2, 7.2.2.1]
- Mmwyl1_4464: ATP synthase F1, alpha subunit [K02111; EC 7.1.2.2, 7.2.2.1]
- Mmwyl1_1954: ATP synthase F1, beta subunit [K02112; EC 7.1.2.2, 7.2.2.1]
- Mmwyl1_4462: ATP synthase F1, beta subunit [K02112; EC 7.1.2.2, 7.2.2.1]
- Mmwyl1_1962: H+transporting two-sector ATPase gamma subunit [K02115]
- Mmwyl1_4463: ATP synthase F1, gamma subunit [K02115]
- Mmwyl1_4465: ATP synthase F1, delta subunit [K02113]
- Mmwyl1_1955: H+transporting two-sector ATPase delta/epsilon subunit [K02114]
- Mmwyl1_4461: ATP synthase F1, epsilon subunit [K02114]
- Mmwyl1_1958: ATP synthase F0, A subunit [K02108]
- Mmwyl1_4468: ATP synthase F0, A subunit [K02108]
- Mmwyl1_1960: H+transporting two-sector ATPase B/B' subunit [K02109]
- Mmwyl1_4466: ATP synthase F0, B subunit [K02109]
- Mmwyl1_1959: ATP synthase F0, C subunit [K02110]
- Mmwyl1_4467: ATP synthase F0, C subunit [K02110]
- Mmwyl1_3224: Inorganic diphosphatase [K01507; EC 3.6.1.1]
- Mmwyl1_3999: Polyphosphate kinase [K00937; EC 2.7.4.1]

Modules complete in this genome:
- Cytochrome bd ubiquinol oxidase (M00153)
- Succinate dehydrogenase, prokaryotes (M00149)
- Cytochrome o ubiquinol oxidase (M00417)
- F-type ATPase, prokaryotes and chloroplasts (M00157)
